Organism: Pauljensenia hongkongensis. Proteins placed by automatic annotation (unreviewed entries).

Member: tRNA-guanosine(34) preQ1 transglycosylase (EC 2.4.2.29). Genes: tgt (BH719_00105, A0A1D8B028)
  7-aminomethyl-7-carbaguanine + guanosine(34) in tRNA = 7-aminomethyl-7-carbaguanosine(34) in tRNA + guanine [RHEA:24104]

Pathway: tRNA-queuosine biosynthesis (trna modification) in Pauljensenia hongkongensis.
